Oxidative phosphorylation in Corythaeola cristata

Class: Energy metabolism. Proteins placed by automatic annotation (unreviewed entries).

Other members. Genes: Cox6a1 (CORCRI_R06308, A0A851L972), Cox4i1 (CORCRI_R05631, A0A851LVH7), Cox5a (CORCRI_R03172, A0A851M261)
